Isopentenyl diphosphate biosynthesis via DXP pathway in Pseudoprimorskyibacter insulae

Class: Isoprenoid biosynthesis. Proteins placed by automatic annotation (unreviewed entries).

Sub-pathway: isopentenyl diphosphate from 1-deoxy-D-xylulose 5-phosphate
Step 1 of 6: 1-deoxy-D-xylulose-5-phosphate reductoisomerase (EC 1.1.1.267). Genes: dxr (PRI8871_02175, A0A2R8AWF8)
  2-C-methyl-D-erythritol 4-phosphate + NADP(+) = 1-deoxy-D-xylulose 5-phosphate + NADPH + H(+) [RHEA:13717]
Step 3 of 6: 4-(cytidine 5'-diphospho)-2-C-methyl-D-erythritol kinase (EC 2.7.1.148). Genes: ispE (PRI8871_00238, A0A2R8AP68)
  4-CDP-2-C-methyl-D-erythritol + ATP = 4-CDP-2-C-methyl-D-erythritol 2-phosphate + ADP + H(+) [RHEA:18437]
Step 4 of 6: 2-C-methyl-D-erythritol 2,4-cyclodiphosphate synthase (EC 4.6.1.12); 2-C-methyl-D-erythritol 4-phosphate cytidylyltransferase (EC 2.7.7.60). Genes: ispF (PRI8871_02222, A0A2R8AWK3)
  4-CDP-2-C-methyl-D-erythritol 2-phosphate = 2-C-methyl-D-erythritol 2,4-cyclic diphosphate + CMP [RHEA:23864]
  2-C-methyl-D-erythritol 4-phosphate + CTP + H(+) = 4-CDP-2-C-methyl-D-erythritol + diphosphate [RHEA:13429]
Step 5 of 6: (E)-4-hydroxy-3-methylbut-2-enyl-diphosphate synthase (flavodoxin) (EC 1.17.7.3). Genes: ispG (PRI8871_02527, A0A2R8AXF5)
  (2E)-4-hydroxy-3-methylbut-2-enyl diphosphate + oxidized [flavodoxin] + H2O + 2 H(+) = 2-C-methyl-D-erythritol 2,4-cyclic diphosphate + reduced [flavodoxin] [RHEA:43604]
Step 6 of 6: 4-hydroxy-3-methylbut-2-enyl diphosphate reductase (EC 1.17.7.4). Genes: ispH (PRI8871_01493, A0A2R8AUI6)
  isopentenyl diphosphate + 2 oxidized [2Fe-2S]-[ferredoxin] + H2O = (2E)-4-hydroxy-3-methylbut-2-enyl diphosphate + 2 reduced [2Fe-2S]-[ferredoxin] + 2 H(+) [RHEA:24488]
  dimethylallyl diphosphate + 2 oxidized [2Fe-2S]-[ferredoxin] + H2O = (2E)-4-hydroxy-3-methylbut-2-enyl diphosphate + 2 reduced [2Fe-2S]-[ferredoxin] + 2 H(+) [RHEA:24825]
